A KEGG organism pathway
Organism: Klebsiella africana (Prokaryotes > Bacteria > Enterobacteria > Klebsiella)
Projected from a reference pathway through KEGG orthologs, so not all of it need apply to this organism.

Reaction sequence 1:
1) 3,4-Dihydroxyphenylacetate <=> 2-Hydroxy-5-carboxymethylmuconate semialdehyde. 3,4-Dihydroxyphenylacetate + Oxygen <=> 2-Hydroxy-5-carboxymethylmuconate semialdehyde (R03303, EC 1.13.11.15). Catalysed by 3,4-dihydroxyphenylacetate 2,3-dioxygenase: hpaD (LGL98_21815).
2) 2-Hydroxy-5-carboxymethylmuconate semialdehyde <=> 5-Carboxymethyl-2-hydroxymuconate. 2-Hydroxy-5-carboxymethylmuconate semialdehyde + NAD+ + H2O <=> 5-Carboxymethyl-2-hydroxymuconate + NADH + H+ (R04418, EC 1.2.1.60). Catalysed by 5-carboxymethyl-2-hydroxymuconic-semialdehyde dehydrogenase: hpaE (LGL98_21810).
3) 5-Carboxymethyl-2-hydroxymuconate <=> 5-Carboxy-2-oxohept-3-enedioate (R04379, EC 5.3.3.10). Catalysed by 5-carboxymethyl-2-hydroxymuconate isomerase: LGL98_21820.
4) 5-Carboxy-2-oxohept-3-enedioate => 2-Hydroxyhepta-2,4-dienedioate. 5-Carboxy-2-oxohept-3-enedioate <=> 2-Hydroxyhepta-2,4-dienedioate + CO2 (R04380, EC 4.1.1.68). Catalysed by 5-oxopent-3-ene-1,2,5-tricarboxylate decarboxylase / 2-hydroxyhepta-2,4-diene-1,7-dioate isomerase: LGL98_21800, LGL98_21805.
5) 2-Hydroxyhepta-2,4-dienedioate <=> 2-Oxohept-3-enedioate. 2-Oxohept-3-enedioate <=> 2-Hydroxyhepta-2,4-dienedioate (R04134, EC 5.3.3.-). Catalysed by 5-oxopent-3-ene-1,2,5-tricarboxylate decarboxylase / 2-hydroxyhepta-2,4-diene-1,7-dioate isomerase: LGL98_21800, LGL98_21805.

Further reactions:
L-Tyrosine <=> 3-(4-Hydroxyphenyl)pyruvate. L-Tyrosine + 2-Oxoglutarate <=> 3-(4-Hydroxyphenyl)pyruvate + L-Glutamate (R00734, EC 2.6.1.1, 2.6.1.57, 2.6.1.9). Catalysed by aspartate aminotransferase: LGL98_16500; histidinol-phosphate aminotransferase: hisC (LGL98_08360); aromatic-amino-acid transaminase: tyrB (LGL98_23475).
4-Maleylacetoacetate <=> 4-Fumarylacetoacetate (R03181, EC 5.2.1.2). Catalysed by maleylacetoacetate isomerase: maiA (LGL98_07900).
3,4-Dihydroxyphenylacetaldehyde => 3,4-Dihydroxyphenylacetate. 3,4-Dihydroxyphenylacetaldehyde + NAD+ + H2O <=> 3,4-Dihydroxyphenylacetate + NADH + H+ (R03300, EC 1.2.1.39). Catalysed by phenylacetaldehyde dehydrogenase: LGL98_13990, LGL98_18625.
L-Tyrosine <=> Phenol. L-Tyrosine + H2O <=> Phenol + Pyruvate + Ammonia (R00728, EC 4.1.99.2). Catalysed by tyrosine phenol-lyase: LGL98_12615.
Tyramine => 4-Hydroxyphenylacetaldehyde. Tyramine + H2O + Oxygen <=> 4-Hydroxyphenylacetaldehyde + Ammonia + Hydrogen peroxide (R02382, EC 1.4.3.21). Catalysed by primary-amine oxidase: tynA (LGL98_13975).
4-Hydroxyphenylacetaldehyde <=> 4-Hydroxyphenylacetate. 4-Hydroxyphenylacetaldehyde + NAD+ + H2O <=> 4-Hydroxyphenylacetate + NADH + H+ (R02695, EC 1.2.1.39). Catalysed by phenylacetaldehyde dehydrogenase: LGL98_13990, LGL98_18625.
2,5-Dihydroxybenzoate => Maleylpyruvate. 2,5-Dihydroxybenzoate + Oxygen <=> Maleylpyruvate (R02656, EC 1.13.11.4). Catalysed by gentisate 1,2-dioxygenase: gtdA (LGL98_07890).
3-Fumarylpyruvate => Pyruvate + Fumarate. 3-Fumarylpyruvate + H2O <=> Fumarate + Pyruvate (R01085, EC 3.7.1.20). Catalysed by fumarylpyruvate hydrolase: LGL98_07895.
4-Hydroxyphenylacetate => 3,4-Dihydroxyphenylacetate. 4-Hydroxyphenylacetate + Oxygen + NADH + H+ <=> 3,4-Dihydroxyphenylacetate + NAD+ + H2O (R02698, EC 1.14.14.9). Catalysed by 4-hydroxyphenylacetate 3-monooxygenase: hpaB (LGL98_21845); flavin reductase (NADH): LGL98_21850.
4-Hydroxyphenylacetaldehyde => 4-Hydroxyphenylethanol. 4-Hydroxyphenylethanol + NAD+ <=> 4-Hydroxyphenylacetaldehyde + NADH + H+ (R04304, EC 1.1.1.90). Catalysed by aryl-alcohol dehydrogenase: LGL98_11245.
2-Hydroxyhepta-2,4-dienedioate => 2,4-Dihydroxyhept-2-enedioate. 2-Hydroxyhepta-2,4-dienedioate + H2O <=> 2,4-Dihydroxyhept-2-enedioate (R06897, EC 4.2.1.-). Catalysed by 2-oxo-hept-3-ene-1,7-dioate hydratase: hpaH (LGL98_21825).
2,4-Dihydroxyhept-2-enedioate => Succinate semialdehyde. Succinate semialdehyde + Pyruvate <=> 2,4-Dihydroxyhept-2-enedioate (R01647, EC 4.1.2.52). Catalysed by 4-hydroxy-2-oxoheptanedioate aldolase: hpaI (LGL98_21830).
Succinate semialdehyde => Succinate. Succinate semialdehyde + NAD+ + H2O <=> Succinate + NADH + H+ (R00713, EC 1.2.1.16). Catalysed by succinate-semialdehyde dehydrogenase / glutarate-semialdehyde dehydrogenase: LGL98_16165, gabD (LGL98_20070), LGL98_21910.
Succinate semialdehyde => Succinate. Succinate semialdehyde + NADP+ + H2O <=> Succinate + NADPH + H+ (R00714, EC 1.2.1.16, 1.2.1.79). Catalysed by succinate-semialdehyde dehydrogenase / glutarate-semialdehyde dehydrogenase: LGL98_16165, gabD, LGL98_21910.
2-Oxohept-3-enedioate => 2,4-Dihydroxyhept-2-enedioate. 2-Oxohept-3-enedioate + H2O <=> 2,4-Dihydroxyhept-2-enedioate (R04132, EC 4.2.1.-). Catalysed by 2-oxo-hept-3-ene-1,7-dioate hydratase: hpaH.
Dopamine => 3,4-Dihydroxyphenylacetaldehyde. Dopamine + H2O + Oxygen <=> 3,4-Dihydroxyphenylacetaldehyde + Ammonia + Hydrogen peroxide (R04300, EC 1.4.3.21). Catalysed by primary-amine oxidase: tynA.
3-Hydroxyphenylacetate => 3,4-Dihydroxyphenylacetate. 3-Hydroxyphenylacetate + Oxygen + NADH + H+ <=> 3,4-Dihydroxyphenylacetate + NAD+ + H2O (R03299, EC 1.14.14.9). Catalysed by 4-hydroxyphenylacetate 3-monooxygenase: hpaB; flavin reductase (NADH): LGL98_21850.
(R)-3-(4-Hydroxyphenyl)lactate <=> 3-(4-Hydroxyphenyl)pyruvate. (R)-3-(4-Hydroxyphenyl)lactate + NAD+ <=> 3-(4-Hydroxyphenyl)pyruvate + NADH + H+ (R03337, EC 1.1.1.237). Catalysed by hydroxycarboxylate dehydrogenase B: LGL98_10470.
(R)-3-(4-Hydroxyphenyl)lactate <=> 3-(4-Hydroxyphenyl)pyruvate. (R)-3-(4-Hydroxyphenyl)lactate + NADP+ <=> 3-(4-Hydroxyphenyl)pyruvate + NADPH + H+ (R03339, EC 1.1.1.237). Catalysed by hydroxycarboxylate dehydrogenase B: LGL98_10470.
3,4-Dihydroxyphenylethyleneglycol <=> 3,4-Dihydroxymandelaldehyde. 3,4-Dihydroxyphenylethyleneglycol + NAD+ <=> 3,4-Dihydroxymandelaldehyde + NADH + H+ (R04880, EC 1.1.1.1). Catalysed by alcohol dehydrogenase: LGL98_10775, fucO (LGL98_24635); S-(hydroxymethyl)glutathione dehydrogenase / alcohol dehydrogenase: LGL98_11210; acetaldehyde dehydrogenase / alcohol dehydrogenase: adhE (LGL98_09945); alcohol dehydrogenase, propanol-preferring: adhP (LGL98_11735).

The pathway described above: Tyrosine metabolism - Klebsiella africana
KEGG pathway kar00350
Class: Metabolism > Amino acid metabolism

Modules complete in this genome:
Homoprotocatechuate degradation, homoprotocatechuate => 2-oxohept-3-enedioate (M00533)
